# RNA processing > RNA chaperone activities

Organism: Sorghum bicolor
Source: MapMan bin assignment (PLAZA 5.0)

RNA processing > RNA chaperone activities > RNA chaperone (CSP) (2):
LOC8066848, LOC8068258

RNA processing > RNA chaperone activities > RNA chaperone (RZ1) (2):
LOC110436752, LOC8063625

RNA processing > RNA chaperone activities > RNA chaperone (LA/IRP2) (2):
LOC8059667 LOC8060205

Identifier: 16.7
Parent bin: RNA processing
Child terms with annotated genes: RNA processing > RNA chaperone activities > RNA chaperone (CSP) (2); RNA processing > RNA chaperone activities > RNA chaperone (RZ1) (2); RNA processing > RNA chaperone activities > RNA chaperone (LA/IRP2) (2)
